Pathway: Sphingolipid metabolism - Kwoniella dejecticola
KEGG pathway kdj00600
Organism: Kwoniella dejecticola (Eukaryotes > Fungi > Basidiomycetes > Tremellomycetes)
The steps and any description are KEGG's general ones. This genome's genes are matched to them by orthology.
Class: Metabolism > Lipid metabolism

## Ceramide biosynthesis (module M00094, complete in this genome)
1) Palmitoyl-CoA + L-Serine => 3-Dehydrosphinganine. Palmitoyl-CoA + L-Serine <=> 3-Dehydrosphinganine + CoA + CO2 (R01281, EC 2.3.1.50). Catalysed by serine palmitoyltransferase: I303_102967 (28966685), I303_108049 (28971739).
2) 3-Dehydrosphinganine => Sphinganine. Sphinganine + NADP+ <=> 3-Dehydrosphinganine + NADPH + H+ (R02978, EC 1.1.1.102). Catalysed by 3-dehydrosphinganine reductase: I303_106296 (28970015).
3) Sphinganine => Dihydroceramide. Acyl-CoA + Sphinganine <=> CoA + Dihydroceramide (R06517, EC 2.3.1.297). Catalysed by very-long-chain ceramide synthase: I303_103888 (28967606), I303_105756 (28969477).
4) Dihydroceramide => N-Acylsphingosine. Dihydroceramide + 2 Ferrocytochrome b5 + Oxygen + 2 H+ <=> N-Acylsphingosine + 2 Ferricytochrome b5 + 2 H2O (R06519, EC 1.14.19.17). Catalysed by sphingolipid 4-desaturase/C4-monooxygenase: I303_107721 (28971425).

## Sphingosine degradation (module M00100, complete in this genome)
1) Sphingosine => Sphingosine 1-phosphate. Sphingosine + ATP <=> Sphingosine 1-phosphate + ADP (R01926, EC 2.7.1.91). Catalysed by sphingosine kinase: I303_105161 (28969092).
2) Sphingosine 1-phosphate => Ethanolamine phosphate. Sphingosine 1-phosphate <=> Ethanolamine phosphate + Hexadecenal (R06516, EC 4.1.2.27). Catalysed by sphinganine-1-phosphate aldolase: I303_100870 (28964572).

## Further reactions
  N-Acylsphingosine => Glucosylceramide. UDP-glucose + N-Acylsphingosine <=> UDP + Glucosylceramide (R01497, EC 2.4.1.80). Catalysed by ceramide glucosyltransferase: I303_102509 (28966222).
  Dihydroceramide => Sphinganine. Dihydroceramide + H2O <=> Fatty acid + Sphinganine (R06518, EC 3.5.1.23). Catalysed by dihydroceramidase: I303_105026 (28969227).
  Sphinganine => Sphinganine 1-phosphate. ATP + Sphinganine <=> ADP + Sphinganine 1-phosphate (R02976, EC 2.7.1.91). Catalysed by sphingosine kinase: I303_105161.
  Sphinganine 1-phosphate => Ethanolamine phosphate. Sphinganine 1-phosphate <=> Ethanolamine phosphate + Hexadecanal (R02464, EC 4.1.2.27). Catalysed by sphinganine-1-phosphate aldolase: I303_100870.
  Sphinganine 1-phosphate => Sphinganine. Sphinganine 1-phosphate + H2O <=> Sphinganine + Orthophosphate (R06520, EC 3.1.3.4, 3.1.3.-). Catalysed by dihydrosphingosine 1-phosphate phosphatase: I303_106707 (28972350).
  Sphinganine => Phytosphingosine. Sphinganine + 2 Ferrocytochrome b5 + Oxygen + 2 H+ <=> Phytosphingosine + 2 Ferricytochrome b5 + H2O (R06525, EC 1.14.18.5). Catalysed by sphinganine C4-monooxygenase: I303_103556 (28967277).
  Phytosphingosine => Phytoceramide. C26-CoA + Phytosphingosine <=> CoA + Phytoceramide (R06527, EC 2.3.1.297). Catalysed by very-long-chain ceramide synthase: I303_103888, I303_105756.
  Dihydroceramide => Phytoceramide. Dihydroceramide + 2 Ferrocytochrome b5 + Oxygen + 2 H+ <=> Phytoceramide + 2 Ferricytochrome b5 + H2O (R06526, EC 1.14.18.5). Catalysed by sphinganine C4-monooxygenase: I303_103556.
  Sphingomyelin => N-Acylsphingosine. Sphingomyelin + H2O <=> N-Acylsphingosine + Choline phosphate (R02541, EC 3.1.4.12). Catalysed by sphingomyelin phosphodiesterase: I303_104278 (28968444), I303_106311 (28970030); sphingomyelin phosphodiesterase 2: I303_102754 (28966468).

## Modules complete in this genome
  Sphingosine degradation (M00100)
  Ceramide biosynthesis (M00094)
